7,8-dihydroneopterin triphosphate biosynthesis in Rodentibacter myodis

Class: Cofactor biosynthesis. Proteins placed by automatic annotation (unreviewed entries).

Sub-pathway: 7,8-dihydroneopterin triphosphate from GTP
Step 1 of 1: GTP cyclohydrolase I (EC 3.5.4.16). Genes: folE (BKL49_05805, A0A1V3JQX7)
  GTP + H2O = 7,8-dihydroneopterin 3'-triphosphate + formate + H(+) [RHEA:17473]
